External stimuli response > temperature > sensing and signalling
Quercus lobata, MapMan bin assignment (PLAZA 5.0)

Identifier: 26.4.1
Parent bin: External stimuli response > temperature
Child terms with annotated genes: External stimuli response > temperature > sensing and signalling > temperature sensor protein (CNGC2) (2); External stimuli response > temperature > sensing and signalling > temperature sensor protein (PHY-B) (2); External stimuli response > temperature > sensing and signalling > transcriptional coactivator (HEMERA) (1)

External stimuli response > temperature > sensing and signalling > temperature sensor protein (CNGC2) (2):
LOC115975570, LOC115975584

External stimuli response > temperature > sensing and signalling > temperature sensor protein (PHY-B) (2):
- LOC115973181 (phytochrome B-like)
- LOC115993774 (phytochrome B)

External stimuli response > temperature > sensing and signalling > transcriptional coactivator (HEMERA) (1):
PTAC12
